Sphingolipid metabolism in Oceanobacillus sp. 143
Subsystem of Oceanobacillus_SEED_model (itsamit/GCM), a genome-scale metabolic model of Oceanobacillus sp. 143. It holds 4 reactions and 6 genes.
The model file names no subsystems; reactions are grouped by the subsystem or pathway that their identifiers have in BiGG, VMH, KEGG or MetaCyc, so a group may be only a fragment of its pathway.

- H2O + LacCer ⇌ Galactose + Glucocerebroside in the cytosol_0. beta-D-Galactosyl-1,4-beta-D-glucosylceramide galactohydrolase (EC 3.2.1.23), encoded by fig|6666666.1000604.peg.5563.
- H2O + LacCer ⇌ beta + Glucocerebroside in the cytosol_0. beta-D-Galactosyl-1,4-beta-D-glucosylceramide galactohydrolase (EC 3.2.1.23), encoded by fig|6666666.1000604.peg.5563.
- H2O + Sphingomyelin ⇌ H+ + Ceramide + Phosphocholine in the cytosol_0. Sphingomyelin cholinephosphohydrolase (EC 3.1.4.12), encoded by fig|6666666.1000604.peg.913 or fig|6666666.1000604.peg.914 or fig|6666666.1000604.peg.912.
- Neu5Ac + Cerebroside ⇌ H2O + GM4 in the cytosol_0. Acylneuraminyl hydrolase (EC 3.2.1.18), encoded by fig|6666666.1000604.peg.6419 or fig|6666666.1000604.peg.2559.

Genes: fig|6666666.1000604.peg.5563, fig|6666666.1000604.peg.913, fig|6666666.1000604.peg.914, fig|6666666.1000604.peg.912, fig|6666666.1000604.peg.6419, fig|6666666.1000604.peg.2559